Acetyl-CoA biosynthesis in Actibacterium lipolyticum

Class: Metabolic intermediate biosynthesis. Proteins placed by automatic annotation (unreviewed entries).

Sub-pathway: acetyl-CoA from acetate
Step 1 of 2: acetate kinase (EC 2.7.2.1). Genes: ackA (COL8621_02673, A0A238KQ63)
  acetate + ATP = acetyl phosphate + ADP [RHEA:11352]
